L-valine degradation in Pseudooceanicola algae

Class: Amino-acid degradation. Proteins placed by automatic annotation (unreviewed entries).

Member: 3-hydroxyisobutyrate dehydrogenase (EC 1.1.1.31). Genes: mmsB (PSAL_018250, A0A418SLC7)
  3-hydroxy-2-methylpropanoate + NAD(+) = 2-methyl-3-oxopropanoate + NADH + H(+) [RHEA:17681]
